# Lysine biosynthesis - Pasteurella aerogenes
KEGG pathway paet00300
Organism: Pasteurella aerogenes (Prokaryotes > Bacteria > other Gammaproteobacteria > unclassified Pasteurellaceae)
Derived from the reference map by orthology, which does not show that the pathway is active here.
Class: Metabolism > Amino acid metabolism

[Lysine biosynthesis, succinyl-DAP pathway, aspartate => lysine (module M00016, complete in this genome)]
(1) L-Aspartate => 4-Phospho-L-aspartate. ATP + L-Aspartate <=> ADP + 4-Phospho-L-aspartate (R00480, EC 2.7.2.4). Catalysed by aspartate kinase: lysC (NCTC13378_00368); bifunctional aspartokinase / homoserine dehydrogenase 1: thrA (NCTC13378_00306).
(2) 4-Phospho-L-aspartate => L-Aspartate 4-semialdehyde. L-Aspartate 4-semialdehyde + Orthophosphate + NADP+ <=> 4-Phospho-L-aspartate + NADPH + H+ (R02291, EC 1.2.1.11). Catalysed by aspartate-semialdehyde dehydrogenase: asd (NCTC13378_00256).
(3) L-Aspartate 4-semialdehyde => (2S,4S)-4-Hydroxy-2,3,4,5-tetrahydrodipicolinate. L-Aspartate 4-semialdehyde + Pyruvate <=> (2S,4S)-4-Hydroxy-2,3,4,5-tetrahydrodipicolinate + H2O (R10147, EC 4.3.3.7). Catalysed by 4-hydroxy-tetrahydrodipicolinate synthase: dapA (NCTC13378_00209).
(4) (2S,4S)-4-Hydroxy-2,3,4,5-tetrahydrodipicolinate => 2,3,4,5-Tetrahydrodipicolinate. 2,3,4,5-Tetrahydrodipicolinate + NAD+ + H2O <=> (2S,4S)-4-Hydroxy-2,3,4,5-tetrahydrodipicolinate + NADH + H+ (R04198, EC 1.17.1.8). Catalysed by 4-hydroxy-tetrahydrodipicolinate reductase: dapB (NCTC13378_01039). Alternatively: 2,3,4,5-Tetrahydrodipicolinate + NADP+ + H2O <=> (2S,4S)-4-Hydroxy-2,3,4,5-tetrahydrodipicolinate + NADPH + H+ (R04199, EC 1.17.1.8). Catalysed by 4-hydroxy-tetrahydrodipicolinate reductase: dapB.
(5) 2,3,4,5-Tetrahydrodipicolinate => N-Succinyl-2-L-amino-6-oxoheptanedioate. Succinyl-CoA + 2,3,4,5-Tetrahydrodipicolinate + H2O <=> CoA + N-Succinyl-2-L-amino-6-oxoheptanedioate (R04365, EC 2.3.1.117). Catalysed by 2,3,4,5-tetrahydropyridine-2,6-dicarboxylate N-succinyltransferase: dapD (NCTC13378_01002).
(6) N-Succinyl-2-L-amino-6-oxoheptanedioate <=> N-Succinyl-LL-2,6-diaminoheptanedioate. N-Succinyl-LL-2,6-diaminoheptanedioate + 2-Oxoglutarate <=> N-Succinyl-2-L-amino-6-oxoheptanedioate + L-Glutamate (R04475, EC 2.6.1.17). Catalysed by acetylornithine/N-succinyldiaminopimelate aminotransferase: argD (NCTC13378_00441).
(7) N-Succinyl-LL-2,6-diaminoheptanedioate => LL-2,6-Diaminoheptanedioate. N-Succinyl-LL-2,6-diaminoheptanedioate + H2O <=> Succinate + LL-2,6-Diaminoheptanedioate (R02734, EC 3.5.1.18). Catalysed by succinyl-diaminopimelate desuccinylase: dapE (NCTC13378_00312).
(8) LL-2,6-Diaminoheptanedioate <=> meso-2,6-Diaminoheptanedioate (R02735, EC 5.1.1.7). Catalysed by diaminopimelate epimerase: dapF (NCTC13378_01877).
(9) meso-2,6-Diaminoheptanedioate => L-Lysine. meso-2,6-Diaminoheptanedioate <=> L-Lysine + CO2 (R00451, EC 4.1.1.20). Catalysed by diaminopimelate decarboxylase: lysA (NCTC13378_01965).

[Further reactions]
* meso-2,6-Diaminoheptanedioate => UDP-N-acetylmuramoyl-L-alanyl-gamma-D-glutamyl-meso-2,6-diaminopimelate. ATP + UDP-N-acetylmuramoyl-L-alanyl-D-glutamate + meso-2,6-Diaminoheptanedioate <=> ADP + Orthophosphate + UDP-N-acetylmuramoyl-L-alanyl-gamma-D-glutamyl-meso-2,6-diaminopimelate (R02788, EC 6.3.2.13). Catalysed by UDP-N-acetylmuramoyl-L-alanyl-D-glutamate--2,6-diaminopimelate ligase: murE (NCTC13378_01319).
* UDP-N-acetylmuramoyl-L-alanyl-gamma-D-glutamyl-meso-2,6-diaminopimelate => UDP-N-acetylmuramoyl-L-alanyl-D-glutamyl-6-carboxy-L-lysyl-D-alanyl-D-alanine. ATP + UDP-N-acetylmuramoyl-L-alanyl-gamma-D-glutamyl-meso-2,6-diaminopimelate + D-Alanyl-D-alanine <=> ADP + Orthophosphate + UDP-N-acetylmuramoyl-L-alanyl-D-glutamyl-6-carboxy-L-lysyl-D-alanyl-D-alanine (R04617, EC 6.3.2.10). Catalysed by UDP-N-acetylmuramoyl-tripeptide--D-alanyl-D-alanine ligase: murF (NCTC13378_01318).
* L-Homoserine <=> L-Aspartate 4-semialdehyde. L-Homoserine + NAD+ <=> L-Aspartate 4-semialdehyde + NADH + H+ (R01773, EC 1.1.1.3). Catalysed by bifunctional aspartokinase / homoserine dehydrogenase 1: thrA.
* L-Homoserine <=> L-Aspartate 4-semialdehyde. L-Homoserine + NADP+ <=> L-Aspartate 4-semialdehyde + NADPH + H+ (R01775, EC 1.1.1.3). Catalysed by bifunctional aspartokinase / homoserine dehydrogenase 1: thrA.

[Modules complete in this genome]
* Lysine biosynthesis, succinyl-DAP pathway, aspartate => lysine (M00016)
